Organism: Coccomyxa subellipsoidea C-169. PlantSEED functional roles with their genes and reactions; genes were assigned by protein similarity to curated Arabidopsis enzymes.

GTP cyclohydrolase II (EC 3.5.4.25)
  genes: 21982
  3 H2O + GTP => PPi + Formate + 2 H+ + 2,5-Diamino-6-(5'-phosphoribosylamino)-4-pyrimidineone
Diaminohydroxyphosphoribosylaminopyrimidine deaminase (EC 3.5.4.26)
  genes: 11631, 11696
  H2O + H+ + 2,5-Diamino-6-(5'-phosphoribosylamino)-4-pyrimidineone => NH3 + 5-Amino-6--5-phosphoribosylaminouracil
5-amino-6-(5-phosphoribosylamino)uracil reductase (EC 1.1.1.193)
  genes: 11631, 11696
  NADP + 5-Amino-6--5-phosphoribitylaminouracil <=> NADPH + H+ + 5-Amino-6--5-phosphoribosylaminouracil
6,7-dimethyl-8-ribityllumazine synthase (EC 2.5.1.78)
  genes: 62321
  4--1-D-Ribitylamino-5-aminouracil + 3-4-dihydroxy-2-butanone4-phosphate => 2 H2O + Phosphate + 6-7-Dimethyl-8--1-D-ribityllumazine
Riboflavin synthase eubacterial/eukaryotic (EC 2.5.1.9)
  genes: 44812
  2 6-7-Dimethyl-8--1-D-ribityllumazine => Riboflavin + 4--1-D-Ribitylamino-5-aminouracil
Riboflavin kinase (EC 2.7.1.26)
  genes: 53673, 46821
  ATP + Riboflavin <=> ADP + FMN + H+
FMN adenylyltransferase, type 2 eukaryotic (EC 2.7.7.2)
  genes: 17414
  ATP + FMN + H+ <=> PPi + FAD
FAD pyrophosphatase (EC 3.6.1.18)
  genes: 40300, 10765
  H2O + FAD => AMP + FMN + 2 H+
3,4-dihydroxy-2-butanone 4-phosphate synthase (EC 4.1.99.12)
  genes: 21982
  D-Ribulose5-phosphate => Formate + H+ + 3-4-dihydroxy-2-butanone4-phosphate

PlantSEED subsystem: Riboflavin, FMN and FAD biosynthesis.
Class: Cofactors
MetaCyc pathways covered: flavin biosynthesis I (bacteria and plants)